# Lipid metabolism > fatty acid metabolism > fatty acid degradation > auxiliary degradation activities > dodecenoyl-CoA isomerase

Organism: Beta vulgaris subsp. vulgaris
Source: MapMan bin assignment (MapMan store resource 534)

Genes assigned to this bin (2):
- bv3_056820_xxmq
- bv2_037800_hixu

Identifier: 5.1.9.5.1
Parent bin: Lipid metabolism > fatty acid metabolism > fatty acid degradation > auxiliary degradation activities
